# RNA processing > organelle machinery > pre-RNA splicing > plastidial RNA splicing > mRNA processing factor (SOT5)

Organism: Solanum lycopersicum
Source: MapMan bin assignment (MapMan store resource 539)

Genes assigned to this bin (1):
- LOC101268344 (pentatricopeptide repeat-containing protein At1g30610, chloroplastic)

Identifier: 16.6.1.1.19
Parent bin: RNA processing > organelle machinery > pre-RNA splicing > plastidial RNA splicing
